superpathway of nicotine biosynthesis in Ectocarpus crouaniorum
Subsystem of 16bestgem Ectocarpus crouaniorum 2c MALE, a genome-scale metabolic model of Ectocarpus crouaniorum. It holds 3 reactions and 4 genes.

reaction | equation | compartment | EC | gene rule | PMID
L-aspartate oxidase | L-aspartate + dioxygen → H+ + 2-iminosuccinate + hydrogen peroxide | cytosol | - | E_crouaniorum_2c_M_contig36_10946_1 | -
quinolinate synthase | 2-iminosuccinate + glycerone phosphate → quinolinate + 2 H2O + phosphate | cytosol | - | E_crouaniorum_2c_M_contig13_2366_1 | -
Nicotinate-nucleotide:pyrophosphate phosphoribosyltransferase | 5-phospho-α-D-ribose 1-diphosphate + quinolinate + 2 H+ → β-nicotinate D-ribonucleotide + diphosphate + CO2 | cytosol | - | (E_crouaniorum_2c_M_contig45_13105_1) or (E_crouaniorum_2c_M_contig2_5260_1) | -